AGORA2 Spirosoma linguale DSM 74: Vitamin B6 metabolism
Organism: Spirosoma linguale DSM 74
12 reactions and 11 genes.

- L-glutamate + 2-Oxo-3-hydroxy-4-phosphobutanoate <-> 2-Oxoglutarate + O-Phospho-4-hydroxy-L-threonine in the cytosol. O-Phospho-4-hydroxy-L-threonine:2-oxoglutarate aminotransferase (EC 2.6.1.52), encoded by 504472.7.1072.peg or 504472.7.2433.peg.
- Water + O-Phospho-4-hydroxy-L-threonine -> 4-Hydroxy-L-threonine + hydrogenphosphate in the cytosol. 4-Hydroxy-L-threonine synthase (EC 4.2.3.1), encoded by g.1845.peg.5158.
- 1-deoxy-D-xylulose 5-phosphate + Nicotinamide adenine dinucleotide + O-Phospho-4-hydroxy-L-threonine -> Carbon dioxide + 2 Water + proton + Nicotinamide adenine dinucleotide - reduced + Pyridoxine 5-phosphate + hydrogenphosphate in the cytosol. Pyridoxine 5-phosphate synthase (EC 2.6.99.2), encoded by 504472.5.peg.23.
- O2 + Pyridoxine 5-phosphate -> Hydrogen peroxide + Pyridoxal 5-phosphate in the cytosol. Pyridoxine 5-Phosphate Oxidase (EC 1.4.3.5), encoded by 504472.7.2892.peg.
- Nicotinamide adenine dinucleotide + Pyridoxine 5-phosphate -> proton + Nicotinamide adenine dinucleotide - reduced + Pyridoxal 5-phosphate in the cytosol. pyridoxine 5-phosphate oxidase (anaerboic (EC 1.4.3.5), encoded by 504472.5.peg.3059.
- Nicotinamide adenine dinucleotide + O-Phospho-4-hydroxy-L-threonine <-> 2-Amino-3-oxo-4-phosphonooxybutyrate + proton + Nicotinamide adenine dinucleotide - reduced in the cytosol. NAD-dependent threonine 4-phosphate dehydrogenase (EC 1.1.1.262), encoded by 504472.7.326_6.peg.
- 2-Amino-3-oxo-4-phosphonooxybutyrate + proton -> 3-Amino-2-oxopropyl phosphate + Carbon dioxide in the cytosol. 4-hydroxythreonine-4-phosphate dehydrogenase (EC 1.1.1.262), encoded by g.1845.peg.2985.
- 3-Amino-2-oxopropyl phosphate + 1-deoxy-D-xylulose 5-phosphate -> 2 Water + proton + Pyridoxine 5-phosphate + hydrogenphosphate in the cytosol. pyridoxine 5-phosphate synthase (EC 2.6.99.2), encoded by 504472.7.4980.peg.
- ATP + Pyridoxamine -> ADP + proton + Pyridoxamine 5-phosphate in the cytosol. Pyridoxamine Kinase (EC 2.7.1.35), encoded by g.1845.peg.5416 or g.1845.peg.1712.
- Water + O2 + Pyridoxamine 5-phosphate -> Hydrogen peroxide + Ammonium + Pyridoxal 5-phosphate in the cytosol. Pyridoxamine 5-Phosphate Oxidase (EC 1.4.3.5), encoded by 504472.5.peg.3059.
- ATP + Pyridoxal -> ADP + proton + Pyridoxal 5-phosphate in the cytosol. Pyridoxal Kinase (EC 2.7.1.35), encoded by g.1845.peg.1712 or g.1845.peg.5416.
- ATP + Pyridoxine -> ADP + proton + Pyridoxine 5-phosphate in the cytosol. Pyridoxine Kinase (EC 2.7.1.35), encoded by g.1845.peg.1712 or g.1845.peg.5416.

Genes: g.1845.peg.5158, g.1845.peg.2985, 504472.7.1072.peg, 504472.7.2433.peg, 504472.7.2892.peg, 504472.5.peg.3059, 504472.5.peg.23, 504472.7.4980.peg, 504472.7.326_6.peg, g.1845.peg.5416, g.1845.peg.1712